# Sulfur metabolism - Christiangramia salexigens
KEGG pathway grl00920
Organism: Christiangramia salexigens (Prokaryotes > Bacteria > Bacteroidota > Christiangramia)
Derived from the reference map by orthology, which does not show that the pathway is active here.
Class: Metabolism > Energy metabolism

Sulfur is an essential element for life and the metabolism of organic sulfur compounds plays an important role in the global sulfur cycle. Sulfur occurs in various oxidation states ranging from +6 in sulfate to -2 in sulfide (H2S). Sulfate reduction can occur in both an energy consuming assimilatory pathway and an energy producing dissimilatory pathway. The assimilatory pathway, which is found in a wide range of organisms, produces reduced sulfur compounds for the biosynthesis of S-containing amino acids and does not lead to direct excretion of sulfide. In the dissimilatory pathway, which is restricted to obligatory anaerobic bacterial and archaeal lineages, sulfate (or sulfur) is the terminal electron acceptor of the respiratory chain producing large quantities of inorganic sulfide. Both pathways start from the activation of sulfate by reaction with ATP to form adenylyl sulfate (APS). In the assimilatory pathway APS is converted to 3'-phosphoadenylyl sulfate (PAPS) and then reduced to sulfite, and sulfite is further reduced to sulfide by the assimilatory sulfite reductase. In the dissimilatory pathway APS is directly reduced to sulfite, and sulfite is further reduced to sulfide by the dissimilatory sulfite reductase. The capacity for oxidation of sulfur is quite widespread among bacteria and archaea, comprising phototrophs and chemolithoautotrophs. The SOX (sulfur-oxidation) system is a well-known sulfur oxidation pathway and is found in both photosynthetic and non-photosynthetic sulfur-oxidizing bacteria. Green sulfur bacteria and purple sulfur bacteria carry out anoxygenic photosynthesis with reduced sulfur compounds such as sulfide and elemental sulfur, as well as thiosulfate (in some species with the SOX system), as the electron donor for photoautotrophic growth. In some chemolithoautotrophic sulfur oxidizers (such as Thiobacillus denitrificans), it has been suggested that dissimilatory sulfur reduction enzymes operate in the reverse direction, forming a sulfur oxidation pathway from sulfite to APS and then to sulfate.

## Assimilatory sulfate reduction, sulfate => H2S (module M00176, partly present)
1) Sulfate <=> Adenylyl sulfate. ATP + Sulfate <=> Diphosphate + Adenylyl sulfate (R00529, EC 2.7.7.4). Catalysed by sulfate adenylyltransferase subunit 1: LPB144_07610; sulfate adenylyltransferase subunit 2: LPB144_07615.
2) Adenylyl sulfate => 3'-Phosphoadenylyl sulfate. Reaction R00509. No gene is listed for this step.
3) 3'-Phosphoadenylyl sulfate => Sulfite. Thioredoxin + 3'-Phosphoadenylyl sulfate <=> Thioredoxin disulfide + Sulfite + Adenosine 3',5'-bisphosphate (R02021, EC 1.8.4.8). Catalysed by phosphoadenosine phosphosulfate reductase: LPB144_07620.
4) Sulfite <=> Hydrogen sulfide. Hydrogen sulfide + 6 Oxidized ferredoxin + 3 H2O <=> Sulfite + 6 Reduced ferredoxin + 6 H+ (R00859, EC 1.8.7.1). Catalysed by sulfite reductase (ferredoxin): LPB144_07605.

## Further reactions
L-Serine => O-Acetyl-L-serine. L-Serine + Acetyl-CoA <=> O-Acetyl-L-serine + CoA (R00586, EC 2.3.1.30). Catalysed by serine O-acetyltransferase: LPB144_03890.
3'-Phosphoadenylyl sulfate => Adenylyl sulfate. 3'-Phosphoadenylyl sulfate + H2O <=> Adenylyl sulfate + Orthophosphate (R00508, EC 3.1.3.7). Catalysed by 3'(2'), 5'-bisphosphate nucleotidase: LPB144_08480; bifunctional oligoribonuclease and PAP phosphatase NrnA: LPB144_01125.
O-Succinyl-L-homoserine + Hydrogen sulfide => Succinate + L-Homocysteine. O-Succinyl-L-homoserine + Hydrogen sulfide <=> L-Homocysteine + Succinate (R01288, EC 2.5.1.-). Catalysed by O-succinylhomoserine sulfhydrylase: LPB144_07635.
